Organism: Ananas comosus
Source: MapMan bin assignment (PLAZA 5.0)

Genes assigned to this bin (2):
- Aco005619
- LOC109722007 (chaperone protein ClpB1)

MapMan bin: External stimuli response > temperature > heat response > cytosolic chaperone (Hsp101)
Identifier: 26.4.2.3
Parent bin: External stimuli response > temperature > heat response
